TCA cycle in Salegentibacter mishustinae F1

Genome GCF_020310005.1 (Bacteroidota); 11 of 16 orthologous groups present.

- GltA, Citrate synthase (COG0372; EC 2.3.3.16): LDL76_RS02410 (WP_225573159.1, 426 aa)
  oxaloacetate + acetyl-CoA + H2O = citrate + CoA + H(+)
- AcnA, Aconitase A (COG1048; EC 4.2.1.3): LDL76_RS00255 (WP_057481201.1, 755 aa), LDL76_RS14615 (WP_225572302.1, 673 aa)
  citrate = D-threo-isocitrate
- IcdM, Isocitrate dehydrogenase (COG2838; EC 1.1.1.42): LDL76_RS00065 (WP_225572799.1, 739 aa)
  D-threo-isocitrate + NADP(+) = 2-oxoglutarate + CO2 + NADPH
- LeuB, Isocitrate dehydrogenase (COG0473; EC 1.1.1.42): LDL76_RS16410 (WP_225572613.1, 371 aa)
  D-threo-isocitrate + NADP(+) = 2-oxoglutarate + CO2 + NADPH
- SucA, 2-oxoglutarate dehydrogenase complex, dehydrogenase (E1) component (COG0567; EC 1.2.4.2): LDL76_RS06575 (WP_225573800.1, 922 aa)
  N(6)-[(R)-lipoyl]-L-lysyl-[protein] + 2-oxoglutarate + H(+) = N(6)-[(R)-S(8)-succinyldihydrolipoyl]-L-lysyl-[protein] + CO2
- SucD, Succinyl-CoA synthetase, alpha subunit (COG0074; EC 6.2.1.5): LDL76_RS14960 (WP_225572366.1, 291 aa)
  succinate + ATP + CoA = succinyl-CoA + ADP + phosphate
- SucC, Succinyl-CoA synthetase, beta subunit (COG0045; EC 6.2.1.5): LDL76_RS17195 (WP_057481414.1, 397 aa)
  succinate + ATP + CoA = succinyl-CoA + ADP + phosphate
- SdhA, Succinate dehydrogenase, flavoprotein subunit (COG1053; EC 1.3.5.1): LDL76_RS06360 (WP_057482524.1, 667 aa)
  a quinone + succinate = fumarate + a quinol
- SdhB/FrdB, Succinate dehydrogenase, Fe-S protein subunit (COG0479; EC 1.3.5.1): LDL76_RS06365 (WP_057482525.1, 248 aa)
  a quinone + succinate = fumarate + a quinol
- FumC, Fumarase hydratase, class II (COG0114; EC 4.2.1.2): LDL76_RS15145 (WP_225572396.1, 465 aa)
  (S)-malate = fumarate + H2O
- Mdh, Malate dehydrogenase (COG0039; EC 1.1.1.37): LDL76_RS02140 (WP_225573122.1, 308 aa)
  (S)-malate + NAD(+) = oxaloacetate + NADH + H(+)
Not found in this genome: AcnB (COG1049), Icd (COG0538), TtdA (COG1951), FumA (COG1838), AllD (COG2055)
